# not assigned > no ontology > hydroxyproline rich proteins;RNA > processing

Organism: Chlamydomonas reinhardtii
Source: MapMan bin assignment (MapMan 3, JGI v5.5)

not assigned > no ontology > hydroxyproline rich proteins;RNA > processing > splicing (1):
CHLRE_16g670300v5

Parent bin: not assigned > no ontology > hydroxyproline rich proteins;RNA
Child terms with annotated genes: not assigned > no ontology > hydroxyproline rich proteins;RNA > processing > splicing (1)
